Chromatin organisation > histone modifications > histone arginine methylation > TDRD3-TOP3B methyl-arginine reader complex
Galdieria sulphuraria, MapMan bin assignment (Mercator4 X4, Ensembl Plants 39)

Identifier: 12.3.4.3
Parent bin: Chromatin organisation > histone modifications > histone arginine methylation
Child terms with annotated genes: Chromatin organisation > histone modifications > histone arginine methylation > TDRD3-TOP3B methyl-arginine reader complex > TOP3b topoisomerase component (1)

Chromatin organisation > histone modifications > histone arginine methylation > TDRD3-TOP3B methyl-arginine reader complex > TOP3b topoisomerase component (1):
- Gasu_23550 (DNA topoisomerase III alpha)
